DUMP biosynthesis in Oryzias javanicus

Class: Pyrimidine metabolism. Proteins placed by automatic annotation (unreviewed entries).

Sub-pathway: dUMP from dCTP (dUTP route)
Step 2 of 2: dUTP diphosphatase (EC 3.6.1.23). Genes: OJAV_G00020610 (A0A3S2MTY9)
  dUTP + H2O = dUMP + diphosphate + H(+) [RHEA:10248]
